EMBL GEMs Brevibacillus panacihumi W25: Glycolysis / Gluconeogenesis
Organism: Brevibacillus panacihumi W25
18 reactions and 25 genes.
The model file names no subsystems; reactions are grouped by the subsystem or pathway that their identifiers have in BiGG, VMH, KEGG or MetaCyc, so a group may be only a fragment of its pathway.

1. Alcohol dehydrogenase (ethanol, NADP) (ALCD2y), EC 1.1.1.1, 1.1.1.184, 1.1.1.2
   Ethanol + Nicotinamide adenine dinucleotide phosphate ⇌ Acetaldehyde + H+ + Nicotinamide adenine dinucleotide phosphate - reduced  (cytosol)
   Genes: WP_023556986.1 or WP_023558649.1

2. Enolase (ENO), EC 4.2.1.11
   D-Glycerate 2-phosphate ⇌ H2O + Phosphoenolpyruvate  (cytosol)
   Genes: WP_023555433.1

3. Pyruvate kinase (PYK), EC 2.7.1.40
   ADP + H+ + Phosphoenolpyruvate → ATP + Pyruvate  (cytosol)
   Genes: WP_023555850.1 or WP_031305985.1

4. Pyruvate dehydrogenase (PDH), EC 2.3.1.12
   Coenzyme A + Nicotinamide adenine dinucleotide + Pyruvate → Acetyl-CoA + CO2 + Nicotinamide adenine dinucleotide - reduced  (cytosol)
   Genes: (WP_023557024.1 and WP_023557025.1 and WP_023557026.1) or (WP_023557024.1 and WP_023557025.1 and WP_023557026.1 and WP_023557027.1)

5. Phosphoenolpyruvate synthase (PPS), EC 2.7.9.2
   ATP + H2O + Pyruvate → AMP + 2 H+ + Phosphoenolpyruvate + Phosphate  (cytosol)
   Genes: WP_023556462.1

6. Glycine-cleavage complex (GCCc), EC 1.8.1.4
   Nicotinamide adenine dinucleotide + Dihydrolipolprotein → H+ + Nicotinamide adenine dinucleotide - reduced + Lipoylprotein  (cytosol)
   Genes: WP_023557024.1

7. Hexokinase (D-glucose:ATP) (HEX1), EC 2.7.1.2
   ATP + D-Glucose → ADP + D-Glucose 6-phosphate + H+  (cytosol)
   Genes: WP_023556507.1 or WP_023557992.1

8. Glucose-6-phosphate isomerase (PGI), EC 5.3.1.9
   D-Glucose 6-phosphate ⇌ D-Fructose 6-phosphate  (cytosol)
   Genes: WP_023556327.1

9. Phosphofructokinase (PFK), EC 2.7.1.11
   ATP + D-Fructose 6-phosphate → ADP + D-Fructose 1,6-bisphosphate + H+  (cytosol)
   Genes: WP_031305492.1

10. Fructose-bisphosphate aldolase (FBA), EC 4.1.2.13
   D-Fructose 1,6-bisphosphate ⇌ Dihydroxyacetone phosphate + Glyceraldehyde 3-phosphate  (cytosol)
   Genes: WP_023555167.1

11. Triose-phosphate isomerase (TPI), EC 5.3.1.1
   Dihydroxyacetone phosphate ⇌ Glyceraldehyde 3-phosphate  (cytosol)
   Genes: WP_023555431.1

12. Glyceraldehyde-3-phosphate dehydrogenase (GAPD), EC 1.2.1.59
   Glyceraldehyde 3-phosphate + Nicotinamide adenine dinucleotide + Phosphate ⇌ 3-Phospho-D-glyceroyl phosphate + H+ + Nicotinamide adenine dinucleotide - reduced  (cytosol)
   Genes: WP_023555429.1 or WP_023555824.1

13. Glyceraldehyde-3-phosphate dehydrogenase (NAD(P)+) (phosphorylating) (GAPDi_nadp), EC 1.2.1.59
   3-Phospho-D-glyceroyl phosphate + H+ + Nicotinamide adenine dinucleotide phosphate - reduced → Glyceraldehyde 3-phosphate + Nicotinamide adenine dinucleotide phosphate + Phosphate  (cytosol)
   Genes: WP_023555824.1

14. Fructose-bisphosphatase (FBP), EC 3.1.3.11
   D-Fructose 1,6-bisphosphate + H2O → D-Fructose 6-phosphate + Phosphate  (cytosol)
   Genes: WP_023555170.1 or WP_023557839.1

15. Phosphoglycerate mutase (PGM), EC 5.4.2.12
   D-Glycerate 2-phosphate ⇌ 3-Phospho-D-glycerate  (cytosol)
   Genes: WP_023555008.1 or WP_023556283.1 or WP_023557552.1

16. Glycogen phosphorylase (GLCP)
   Glycogen + Phosphate → D-Glucose 1-phosphate  (cytosol)

17. Glucose-1-phosphate adenylyltransferase (GLGC), EC 2.7.7.27
   ATP + D-Glucose 1-phosphate + H+ → ADPglucose + Diphosphate  (cytosol)
   Genes: WP_023557834.1

18. Glycogen synthase (ADPGlc) (GLCS1), EC 2.4.1.21
   ADPglucose → ADP + Glycogen + H+  (cytosol)
   Genes: WP_023554393.1